Vitamin E biosynthesis

Organism: Oryza punctata
Source: Plant Reactome R-OPU-1119287; GO: vitamin E biosynthetic process (GO:0010189)

Inferred computationally, by protein orthology, from the curated rice pathway; names of forms and residue numbers follow that pathway's proteins.

Part of: Cofactor biosyntheses

Steps in order:

Reaction 1: Conversion of HPP to HGTA
Inputs: HPP + O2
Outputs: CO2 + HGTA
Location: cytosol
Catalysed by: OPUNC02G04360, 4-hydroxyphenylpyruvate dioxygenase activity (EC 1.13.11.27)
Where:
  HPP = 3-(4-hydroxyphenyl)pyruvate
  HGTA = homogentisate
Follows, from another pathway: Tyrosine aminotransferase (in tyrosine degradation I)
Leads to: step 2
Leads on, in another pathway, to: Homogentisate 1,2-dioxygenase (in tyrosine degradation I)

Reaction 2: Conversion of HGTA to MPBQ
Inputs: HGTA [chloroplast stroma] + phytyl-PP [chloroplast stroma]
Outputs: 2-methyl-6-phytyl-1,4-benzoquinone [chloroplast stroma] + CO2 [chloroplast] + PPi [chloroplast]
Catalysed by: OPUNC06G21180 [chloroplast inner membrane], homogentisate phytyltransferase activity (EC 2.5.1.115)
Where:
  phytyl-PP = (E)-3,7,11,15-tetramethylhexadec-2-en-1-yl diphosphate
  2-methyl-6-phytyl-1,4-benzoquinone = (R,R)-2-methyl-6-phytylhydroquinone
Leads to: step 3, step 6

Reaction 3: Conversion of MPBQ to DMPBQ
Inputs: 2-methyl-6-phytyl-1,4-benzoquinone + AdoMet
Outputs: 2,3-dimethyl-6-phytyl-1,4-benzoquinone + AdoHcy
Location: chloroplast stroma
Catalysed by: OPUNC07G04830 [chloroplast inner membrane], methyltransferase activity (EC 2.1.1)
Where:
  AdoMet = S-adenosyl-L-methionine zwitterion
  2,3-dimethyl-6-phytyl-1,4-benzoquinone = (R,R)-2,3-dimethyl-6-phytylhydroquinone
  AdoHcy = S-adenosyl-L-homocysteine zwitterion
Leads to: step 4

Reaction 4: Conversion of DMPBQ to gamma-tocopherol
Inputs: 2,3-dimethyl-6-phytyl-1,4-benzoquinone
Outputs: gamma-tocopherol
Location: chloroplast stroma
Leads to: step 5

Reaction 5: Conversion of gamma-tocopherol to alpha-tocopherol
Inputs: AdoMet + gamma-tocopherol
Outputs: AdoHcy + alpha-tocopherol
Location: chloroplast stroma
Where:
  alpha-tocopherol = (R,R,R)-alpha-tocopherol

Reaction 6: Conversion of MPBQ to delta-tocopherol
Inputs: 2-methyl-6-phytyl-1,4-benzoquinone
Outputs: delta-tocopherol
Location: chloroplast stroma
Catalysed by: OPUNC02G10850, tocopherol cyclase activity (EC 5.5.1.24)
Leads to: step 7

Reaction 7: Conversion of delta-tocopherol to beta-tocopherol
Inputs: delta-tocopherol + AdoMet
Outputs: beta-tocopherol + AdoHcy
Location: chloroplast stroma
Catalysed by: OPUNC02G26780, tocopherol C-methyltransferase activity (EC 2.1.1.95)

Genes (5): OPUNC02G04360, OPUNC02G10850, OPUNC02G26780, OPUNC06G21180, OPUNC07G04830